Organism: Acrocarpospora pleiomorpha. Proteins placed by automatic annotation (unreviewed entries).

Member: diacylglycerol O-acyltransferase (EC 2.3.1.20). Genes: Aple_013210 (A0A5M3XCP4), Aple_015480 (A0A5M3XHX6), Aple_036940 (A0A5M3XR27)
  an acyl-CoA + a 1,2-diacyl-sn-glycerol = a triacyl-sn-glycerol + CoA [RHEA:10868]

Pathway: triacylglycerol biosynthesis (glycerolipid metabolism) in Acrocarpospora pleiomorpha.
